Organism: Gimesia chilikensis. Proteins placed by automatic annotation (unreviewed entries).

Sub-pathway: L-tryptophan from chorismate
Step 1 of 5: anthranilate synthase (EC 4.1.3.27). Genes: trpE (HG66A1_48690, A0A517PUK7)
  chorismate + L-glutamine = anthranilate + pyruvate + L-glutamate + H(+) [RHEA:21732]
Step 2 of 5: anthranilate phosphoribosyltransferase (EC 2.4.2.18). Genes: trpD (HG66A1_40760, A0A517PSD4)
  N-(5-phospho-beta-D-ribosyl)anthranilate + diphosphate = 5-phospho-alpha-D-ribose 1-diphosphate + anthranilate [RHEA:11768]
Step 3 of 5: phosphoribosylanthranilate isomerase (EC 5.3.1.24). Genes: trpF (HG66A1_34650, A0A517PQM0)
  N-(5-phospho-beta-D-ribosyl)anthranilate = 1-(2-carboxyphenylamino)-1-deoxy-D-ribulose 5-phosphate [RHEA:21540]
Step 4 of 5: indole-3-glycerol-phosphate synthase (EC 4.1.1.48). Genes: trpC (HG66A1_60450, A0A517PXV8)
  1-(2-carboxyphenylamino)-1-deoxy-D-ribulose 5-phosphate + H(+) = (1S,2R)-1-C-(indol-3-yl)glycerol 3-phosphate + CO2 + H2O [RHEA:23476]
Step 5 of 5: tryptophan synthase (EC 4.2.1.20). Genes: trpB (HG66A1_06530, A0A517PHP7), trpA (HG66A1_06520, A0A517PHQ2)
  (1S,2R)-1-C-(indol-3-yl)glycerol 3-phosphate + L-serine = D-glyceraldehyde 3-phosphate + L-tryptophan + H2O [RHEA:10532]

Pathway: L-tryptophan biosynthesis (amino-acid biosynthesis) in Gimesia chilikensis.
